One subsystem of AGORA2 Rothia dentocariosa M567, a genome-scale metabolic model of Rothia dentocariosa M567, version 2.01: 3 reactions and 6 genes.

1. Glucose-1-Phosphate Thymidylyltransferase, EC 2.7.7.24
   dTTP + D-Glucose 1-phosphate + H+ → dTDP-glucose(2-) + Diphosphate  (cytosol)
   Genes: WP_004006131.1 or HMPREF0734_RS08525

2. DTDPglucose 4, 6-Dehydratase, EC 4.2.1.46
   dTDP-glucose(2-) → dTDP-4-dehydro-6-deoxy-alpha-D-glucose(2-) + H2O  (cytosol)
   Genes: WP_004004431.1 or HMPREF0734_RS08530 or WP_004006132.1

3. ADP:D-ribose-5-phosphate adenylyltransferase
   ADP + H+ + alpha-D-Ribose 5-phosphate ⇌ ADPribose + phosphate  (cytosol)
   Genes: HMPREF0734_RS08670

Genes: WP_004006131.1, HMPREF0734_RS08525, HMPREF0734_RS08670, WP_004004431.1, HMPREF0734_RS08530, WP_004006132.1

Subsystem: Nucleotide sugar metabolism